Pathway: Pyrimidine metabolism - Halalkalicoccus jeotgali
KEGG pathway hje00240
Organism: Halalkalicoccus jeotgali (Prokaryotes > Archaea > Methanobacteriota > Halalkalicoccus)
Projected from a reference pathway through KEGG orthologs, so not all of it need apply to this organism.
Class: Metabolism > Nucleotide metabolism

[De novo pyrimidine biosynthesis, glutamine (+ PRPP) => UMP (module M00051, complete in this genome)]
(1) L-Glutamine => Carbamoyl phosphate. 2 ATP + L-Glutamine + HCO3- + H2O <=> 2 ADP + Orthophosphate + L-Glutamate + Carbamoyl phosphate (R00575, EC 6.3.5.5). Catalysed by carbamoyl-phosphate synthase large subunit: carB (HacjB3_06255); carbamoyl-phosphate synthase small subunit: HacjB3_06270.
(2) Carbamoyl phosphate => N-Carbamoyl-L-aspartate. Carbamoyl phosphate + L-Aspartate <=> Orthophosphate + N-Carbamoyl-L-aspartate (R01397, EC 2.1.3.2). Catalysed by aspartate carbamoyltransferase catalytic subunit: pyrB (HacjB3_07945); aspartate carbamoyltransferase regulatory subunit: HacjB3_07950.
(3) N-Carbamoyl-L-aspartate <=> (S)-Dihydroorotate. (S)-Dihydroorotate + H2O <=> N-Carbamoyl-L-aspartate (R01993, EC 3.5.2.3). Catalysed by dihydroorotase: HacjB3_14865.
(4) (S)-Dihydroorotate <=> Orotate. (S)-Dihydroorotate + Quinone <=> Orotate + Hydroquinone (R01868, EC 1.3.5.2). Catalysed by dihydroorotate dehydrogenase: HacjB3_00080.
(5) Orotate + 5-Phospho-alpha-D-ribose 1-diphosphate <=> Orotidine 5'-phosphate. Orotidine 5'-phosphate + Diphosphate <=> Orotate + 5-Phospho-alpha-D-ribose 1-diphosphate (R01870, EC 2.4.2.10). Catalysed by orotate phosphoribosyltransferase: HacjB3_01465.
(6) Orotidine 5'-phosphate => UMP. Orotidine 5'-phosphate <=> UMP + CO2 (R00965, EC 4.1.1.23). Catalysed by orotidine-5'-phosphate decarboxylase: HacjB3_04245.

[Pyrimidine deoxyribonucleotide biosynthesis, UDP => dTTP (module M00938, complete in this genome)]
(1) UDP => dUDP. dUDP + Thioredoxin disulfide + H2O <=> Thioredoxin + UDP (R02018, EC 1.17.4.1). Catalysed by ribonucleoside-diphosphate reductase alpha chain: HacjB3_00815, HacjB3_03835; ribonucleoside-diphosphate reductase beta chain: HacjB3_00820, HacjB3_07625.
(2) dUDP <=> dUTP. ATP + dUDP <=> ADP + dUTP (R02331, EC 2.7.4.6). Catalysed by nucleoside-diphosphate kinase: ndk (HacjB3_08660).
(3) dUTP => dUMP. dUTP + H2O <=> dUMP + Diphosphate (R02100, EC 3.6.1.23). Catalysed by dUTP diphosphatase: HacjB3_13225.
(4) dUMP => dTMP. 5,10-Methylenetetrahydrofolate + dUMP + NADPH + H+ <=> Tetrahydrofolate + dTMP + NADP+ (R06613, EC 2.1.1.148). Catalysed by thymidylate synthase (FAD): HacjB3_07690.
(5) dTMP => dTDP. ATP + dTMP <=> ADP + dTDP (R02094, EC 2.7.4.9). Catalysed by dTMP kinase: tmk (HacjB3_04955).
(6) dTDP <=> dTTP. ATP + dTDP <=> ADP + dTTP (R02093, EC 2.7.4.6). Catalysed by nucleoside-diphosphate kinase: ndk.

[Pyrimidine ribonucleotide biosynthesis, UMP => UDP/UTP,CDP/CTP (module M00052, complete in this genome)]
(1) UMP <=> UDP. ATP + UMP <=> ADP + UDP (R00158, EC 2.7.4.22). Catalysed by uridylate kinase: pyrH (HacjB3_04300).
(2) UDP <=> UTP. ATP + UDP <=> ADP + UTP (R00156, EC 2.7.4.6). Catalysed by nucleoside-diphosphate kinase: ndk.
(3) UTP => CTP. ATP + UTP + Ammonia <=> ADP + Orthophosphate + CTP (R00571, EC 6.3.4.2). Catalysed by CTP synthase: pyrG (HacjB3_06335). Alternatively: ATP + UTP + L-Glutamine + H2O <=> ADP + Orthophosphate + CTP + L-Glutamate (R00573, EC 6.3.4.2). Catalysed by CTP synthase: pyrG.
(4) CTP <=> CDP. ATP + CDP <=> ADP + CTP (R00570, EC 2.7.4.6). Catalysed by nucleoside-diphosphate kinase: ndk.

[Deoxyribonucleotide biosynthesis, ADP/GDP/CDP/UDP => dATP/dGTP/dCTP/dUTP (module M00053, complete in this genome)]
(1) ADP => dADP. dADP + Thioredoxin disulfide + H2O <=> Thioredoxin + ADP (R02017, EC 1.17.4.1). Catalysed by ribonucleoside-diphosphate reductase alpha chain: HacjB3_00815, HacjB3_03835; ribonucleoside-diphosphate reductase beta chain: HacjB3_00820, HacjB3_07625.
(2) dADP => dATP. ATP + dADP <=> ADP + dATP (R01137, EC 2.7.4.6). Catalysed by nucleoside-diphosphate kinase: ndk.
(3) New starting compound: GDP => dGDP. dGDP + Thioredoxin disulfide + H2O <=> GDP + Thioredoxin (R02019, EC 1.17.4.1). Catalysed by ribonucleoside-diphosphate reductase alpha chain: HacjB3_00815, HacjB3_03835; ribonucleoside-diphosphate reductase beta chain: HacjB3_00820, HacjB3_07625.
(4) dGDP => dGTP. ATP + dGDP <=> ADP + dGTP (R01857, EC 2.7.4.6). Catalysed by nucleoside-diphosphate kinase: ndk.
(5) New starting compound: CDP => dCDP. dCDP + Thioredoxin disulfide + H2O <=> Thioredoxin + CDP (R02024, EC 1.17.4.1). Catalysed by ribonucleoside-diphosphate reductase alpha chain: HacjB3_00815, HacjB3_03835; ribonucleoside-diphosphate reductase beta chain: HacjB3_00820, HacjB3_07625.
(6) dCDP <=> dCTP. ATP + dCDP <=> ADP + dCTP (R02326, EC 2.7.4.6). Catalysed by nucleoside-diphosphate kinase: ndk.
(7) New starting compound: UDP => dUDP. Reaction R02018 (HacjB3_00815, HacjB3_03835, HacjB3_00820, HacjB3_07625), as in step 1 of module M00938.
(8) dUDP <=> dUTP. Reaction R02331 (ndk), as in step 2 of module M00938.

[Pyrimidine degradation, uracil => beta-alanine, thymine => 3-aminoisobutanoate (module M00046, partly present)]
(1) Uracil <=> 5,6-Dihydrouracil. Reaction R00978 or R00977. No gene is listed for this step.
(2) 5,6-Dihydrouracil <=> 3-Ureidopropionate. 5,6-Dihydrouracil + H2O <=> 3-Ureidopropionate (R02269, EC 3.5.2.2). Catalysed by dihydropyrimidinase: HacjB3_16081.
(3) 3-Ureidopropionate => beta-Alanine. 3-Ureidopropionate + H2O <=> beta-Alanine + CO2 + Ammonia (R00905, EC 3.5.1.6). Catalysed by beta-ureidopropionase / N-carbamoyl-L-amino-acid hydrolase: HacjB3_10115, HacjB3_16071, HacjB3_18448.
(4) New starting compound: Thymine <=> (R)-5,6-Dihydrothymine. Reaction R01415 or R11026. No gene is listed for this step.
(5) (R)-5,6-Dihydrothymine <=> (R)-3-Ureidoisobutyrate. (R)-5,6-Dihydrothymine + H2O <=> (R)-3-Ureidoisobutyrate (R03055, EC 3.5.2.2). Catalysed by dihydropyrimidinase: HacjB3_16081.
(6) (R)-3-Ureidoisobutyrate => (R)-3-Amino-2-methylpropanoate. (R)-3-Ureidoisobutyrate + H2O <=> (R)-3-Amino-2-methylpropanoate + CO2 + Ammonia (R04666, EC 3.5.1.6). Catalysed by beta-ureidopropionase / N-carbamoyl-L-amino-acid hydrolase: HacjB3_10115, HacjB3_16071, HacjB3_18448.

[Further reactions]
* Uracil => UMP. UMP + Diphosphate <=> Uracil + 5-Phospho-alpha-D-ribose 1-diphosphate (R00966, EC 2.4.2.9). Catalysed by uracil phosphoribosyltransferase: upp (HacjB3_00335).
* UMP => Uridine. UMP + H2O <=> Uridine + Orthophosphate (R00963, EC 3.1.3.5). Catalysed by 5'/3'-nucleotidase: HacjB3_08045.
* Uridine => UMP. ATP + Uridine <=> ADP + UMP (R00964, EC 2.7.1.48). Catalysed by uridine kinase: HacjB3_08840.
* Uridine => UMP. UTP + Uridine <=> UDP + UMP (R00967). Catalysed by uridine kinase: HacjB3_08840.
* Uridine => UMP. GTP + Uridine <=> GDP + UMP (R00968, EC 2.7.1.48). Catalysed by uridine kinase: HacjB3_08840.
* Uridine => UMP. ITP + Uridine <=> IDP + UMP (R00970). Catalysed by uridine kinase: HacjB3_08840.
* Uridine <=> Uracil. Uridine + Orthophosphate <=> Uracil + alpha-D-Ribose 1-phosphate (R01876, EC 2.4.2.3). Catalysed by uridine phosphorylase: HacjB3_11060.
* Uridine => UMP. dGTP + Uridine <=> dGDP + UMP (R01880). Catalysed by uridine kinase: HacjB3_08840.
* Uridine => UMP. dTTP + Uridine <=> dTDP + UMP (R02097). Catalysed by uridine kinase: HacjB3_08840.
* Uridine => UMP. dCTP + Uridine <=> dCDP + UMP (R02327). Catalysed by uridine kinase: HacjB3_08840.
* Uridine => UMP. dUTP + Uridine <=> dUDP + UMP (R02332). Catalysed by uridine kinase: HacjB3_08840.
* dUMP => dUDP. ATP + dUMP <=> ADP + dUDP (R02098, EC 2.7.4.9). Catalysed by dTMP kinase: tmk.
* dUMP => Deoxyuridine. dUMP + H2O <=> Deoxyuridine + Orthophosphate (R02102, EC 3.1.3.5). Catalysed by 5'/3'-nucleotidase: HacjB3_08045.
* Deoxyuridine => dUMP. ATP + Deoxyuridine <=> ADP + dUMP (R02099, EC 2.7.1.21). Catalysed by thymidine kinase: HacjB3_09065.
* Deoxyuridine <=> Uracil. Deoxyuridine + Orthophosphate <=> Uracil + 2-Deoxy-D-ribose 1-phosphate (R02484, EC 2.4.2.3). Catalysed by uridine phosphorylase: HacjB3_11060.
* dTMP => Thymidine. dTMP + H2O <=> Thymidine + Orthophosphate (R01569, EC 3.1.3.5). Catalysed by 5'/3'-nucleotidase: HacjB3_08045.
* Thymidine => dTMP. ATP + Thymidine <=> ADP + dTMP (R01567, EC 2.7.1.21). Catalysed by thymidine kinase: HacjB3_09065.
* Cytidine => CMP. ATP + Cytidine <=> ADP + CMP (R00513, EC 2.7.1.48). Catalysed by uridine kinase: HacjB3_08840.
* CMP => Cytidine. CMP + H2O <=> Cytidine + Orthophosphate (R00511, EC 3.1.3.5). Catalysed by 5'/3'-nucleotidase: HacjB3_08045.
* Cytidine => CMP. UTP + Cytidine <=> UDP + CMP (R00516). Catalysed by uridine kinase: HacjB3_08840.
* CMP <=> CDP. ATP + CMP <=> ADP + CDP (R00512, EC 2.7.4.25). Catalysed by CMP/dCMP kinase: HacjB3_05740.
* dCMP => Deoxycytidine. dCMP + H2O <=> Deoxycytidine + Orthophosphate (R01664, EC 3.1.3.5). Catalysed by 5'/3'-nucleotidase: HacjB3_08045.
* dCMP <=> dCDP. ATP + dCMP <=> ADP + dCDP (R01665, EC 2.7.4.25). Catalysed by CMP/dCMP kinase: HacjB3_05740.
* 2'-Deoxy-5-hydroxymethylcytidine-5'-diphosphate => 2'-Deoxy-5-hydroxymethylcytidine-5'-triphosphate. 2'-Deoxy-5-hydroxymethylcytidine-5'-diphosphate + ATP <=> 2'-Deoxy-5-hydroxymethylcytidine-5'-triphosphate + ADP (R00139, EC 2.7.4.6). Catalysed by nucleoside-diphosphate kinase: ndk.
* Deoxycytidine => Deoxyuridine. Deoxycytidine + H2O <=> Deoxyuridine + Ammonia (R02485, EC 3.5.4.5). Catalysed by cytidine deaminase: HacjB3_11055.
* dCTP => dUTP. dCTP + H2O <=> dUTP + Ammonia (R02325, EC 3.5.4.13). Catalysed by dCTP deaminase: dcd (HacjB3_12945).
* Cytidine => CMP. GTP + Cytidine <=> GDP + CMP (R00517, EC 2.7.1.48). Catalysed by uridine kinase: HacjB3_08840.
* Cytidine => CMP. dATP + Cytidine <=> dADP + CMP (R01548). Catalysed by uridine kinase: HacjB3_08840.
* Cytidine => Uridine. Cytidine + H2O <=> Uridine + Ammonia (R01878, EC 3.5.4.5). Catalysed by cytidine deaminase: HacjB3_11055.
* Cytidine => CMP. dGTP + Cytidine <=> dGDP + CMP (R02091). Catalysed by uridine kinase: HacjB3_08840.
* Cytidine => CMP. dCTP + Cytidine <=> dCDP + CMP (R02371). Catalysed by uridine kinase: HacjB3_08840.
* Cytidine => CMP. dUTP + Cytidine <=> dUDP + CMP (R02372). Catalysed by uridine kinase: HacjB3_08840.
* 3'-UMP => Uridine. 3'-UMP + H2O <=> Uridine + Orthophosphate (R01877, EC 3.1.3.6). Catalysed by 5'/3'-nucleotidase: HacjB3_08045.
* 3'-CMP => Cytidine. 3'-CMP + H2O <=> Cytidine + Orthophosphate (R02370, EC 3.1.3.6). Catalysed by 5'/3'-nucleotidase: HacjB3_08045.

[Compounds on the reference map, across all species]
UDP; DNA; RNA; CMP; CTP; L-Glutamine; UTP; Urea; beta-Alanine; UMP; Uracil; CDP; 5-Phospho-alpha-D-ribose 1-diphosphate; Carbamoyl phosphate; Thymine; Thymidine; 3-Oxopropanoate; dCMP; Orotate; Uridine; (S)-Dihydroorotate; dTDP; dTMP; dUMP; Cytosine; Malonate; 5,6-Dihydrouracil; N-Carbamoyl-L-aspartate; dCTP; dTTP; dUTP; Cytidine; Deoxyuridine; 2-Deoxy-D-ribose 1-phosphate; dCDP; Barbiturate; Deoxycytidine; 3',5'-Cyclic CMP; 3-Hydroxypropanoate; Orotidine 5'-phosphate; Pseudouridine 5'-phosphate; (R)-3-Amino-2-methylpropanoate; dUDP; 3'-UMP; Carbamate; Pseudouridine; Methylmalonate; 2',3'-Cyclic CMP; 2',3'-Cyclic UMP; 5-Methylcytosine; 3-Ureidopropionate; 5-Hydroxymethyldeoxycytidylate; 5-Methylbarbiturate; 3'-CMP; P1,P4-Bis(5'-uridyl) tetraphosphate; 2'-Deoxy-5-hydroxymethylcytidine-5'-diphosphate; 2'-Deoxy-5-hydroxymethylcytidine-5'-triphosphate; 3-Oxo-3-ureidopropanoate; (Z)-3-Ureidoacrylate peracid; (Z)-3-Peroxyaminoacrylate; Aminoacrylate; Ureidoacrylate; 3-Oxo-3-ureidoisobutyrate; (R)-5,6-Dihydrothymine; (R)-3-Ureidoisobutyrate; 3',5'-Cyclic UMP

[Modules complete in this genome]
* De novo pyrimidine biosynthesis, glutamine (+ PRPP) => UMP (M00051)
* Pyrimidine ribonucleotide biosynthesis, UMP => UDP/UTP,CDP/CTP (M00052)
* Deoxyribonucleotide biosynthesis, ADP/GDP/CDP/UDP => dATP/dGTP/dCTP/dUTP (M00053)
* Pyrimidine deoxyribonucleotide biosynthesis, UDP => dTTP (M00938)

[Related pathways]
* Pentose phosphate pathway; Arginine biosynthesis; Alanine, aspartate and glutamate metabolism; Valine, leucine and isoleucine degradation; beta-Alanine metabolism
